Glycerol degradation via glycerol kinase pathway in Roseateles puraquae

Class: Polyol metabolism. Proteins placed by automatic annotation (unreviewed entries).

Sub-pathway: sn-glycerol 3-phosphate from glycerol
Step 1 of 1: glycerol kinase (EC 2.7.1.30). Genes: glpK (CDO81_21910, A0A254N6J0)
  glycerol + ATP = sn-glycerol 3-phosphate + ADP + H(+) [RHEA:21644]
